A KEGG organism pathway
Organism: Peptacetobacter hiranonis (Prokaryotes > Bacteria > Clostridia > Peptacetobacter)
Projected from a reference pathway through KEGG orthologs, so not all of it need apply to this organism.

Genes
- lytC_19 (KGNDJEFE_00736): N-acetylmuramoyl-L-alanine amidase LytC [K01448; EC 3.5.1.28]
- lytC_22 (KGNDJEFE_00765): N-acetylmuramoyl-L-alanine amidase LytC [K01448; EC 3.5.1.28]
- KGNDJEFE_01232: hypothetical protein [K01448; EC 3.5.1.28]
- KGNDJEFE_01546: hypothetical protein [K01448; EC 3.5.1.28]

The pathway described above: Cationic antimicrobial peptide (CAMP) resistance - Peptacetobacter hiranonis
KEGG pathway phx01503
Class: Human Diseases > Drug resistance: antimicrobial

Cationic antimicrobial peptides (CAMPs) play an important role in host defense against microbial infection and are key components of the innate immune response. These are found among all classes of life ranging from prokaryotes to humans. In addition to the natural peptides, thousands of synthetic variants have been produced. CAMPs weaken the integrity of the bacterial inner and outer membranes and subsequently kill bacterial cells. On the other hand, bacteria have developed a number of mechanisms against CAMPs. These resistance mechanisms include decreased affinity to CAMPs by substitution of anionic cell surface constituents with cationic molecules; biosynthesis and crosslinking of cell envelope components; external trapping mechanisms that bind or neutralize the CAMPs by direct secretion of proteins, or the release of CAMPs binding molecules from the host cell surface; membrane efflux pumps; and production of peptidases.
